A KEGG organism pathway
Organism: Bacillus pumilus SAFR-032 (Prokaryotes > Bacteria > Bacilli > Bacillus)
Genes are placed on KEGG's reference pathway by orthology. The organism may not use every step.

## Reaction sequence 1
(1) L-Aspartate => 4-Phospho-L-aspartate. ATP + L-Aspartate <=> ADP + 4-Phospho-L-aspartate (R00480, EC 2.7.2.4). Catalysed by aspartate kinase: BPUM_0356, BPUM_1580, BPUM_2505.
(2) 4-Phospho-L-aspartate => L-Aspartate 4-semialdehyde. L-Aspartate 4-semialdehyde + Orthophosphate + NADP+ <=> 4-Phospho-L-aspartate + NADPH + H+ (R02291, EC 1.2.1.11). Catalysed by aspartate-semialdehyde dehydrogenase: BPUM_1579.
(3) L-Aspartate 4-semialdehyde <=> L-Homoserine. L-Homoserine + NAD+ <=> L-Aspartate 4-semialdehyde + NADH + H+ (R01773, EC 1.1.1.3). Catalysed by homoserine dehydrogenase: BPUM_2888. Alternatively: L-Homoserine + NADP+ <=> L-Aspartate 4-semialdehyde + NADPH + H+ (R01775, EC 1.1.1.3). Catalysed by homoserine dehydrogenase: BPUM_2888.
(4) L-Homoserine => O-Phospho-L-homoserine. ATP + L-Homoserine <=> ADP + O-Phospho-L-homoserine (R01771, EC 2.7.1.39). Catalysed by homoserine kinase: BPUM_2886.
(5) O-Phospho-L-homoserine => L-Threonine. O-Phospho-L-homoserine + H2O <=> L-Threonine + Orthophosphate (R01466, EC 4.2.3.1). Catalysed by threonine synthase: BPUM_1723, BPUM_2887.

## Reaction sequence 2
(1) Choline => Betaine aldehyde. Choline + NAD+ <=> Betaine aldehyde + NADH + H+ (R08557, EC 1.1.1.1). Catalysed by choline dehydrogenase: BPUM_2734. Alternatively: Choline + NADP+ <=> Betaine aldehyde + NADPH + H+ (R08558, EC 1.1.1.1). Catalysed by choline dehydrogenase: BPUM_2734.
(2) Betaine aldehyde => Betaine. Betaine aldehyde + NAD+ + H2O <=> Betaine + NADH + 2 H+ (R02565, EC 1.2.1.8). Catalysed by betaine-aldehyde dehydrogenase: BPUM_2735. Alternatively: Betaine aldehyde + NADP+ + H2O <=> Betaine + NADPH + 2 H+ (R02566, EC 1.2.1.8). Catalysed by betaine-aldehyde dehydrogenase: BPUM_2735.

## Reaction sequence 3
(1) 3-Phospho-D-glycerate <=> 3-Phosphonooxypyruvate. 3-Phospho-D-glycerate + NAD+ <=> 3-Phosphonooxypyruvate + NADH + H+ (R01513, EC 1.1.1.95). Catalysed by D-3-phosphoglycerate dehydrogenase / 2-oxoglutarate reductase: BPUM_2039.
(2) 3-Phosphonooxypyruvate <=> O-Phospho-L-serine. O-Phospho-L-serine + 2-Oxoglutarate <=> 3-Phosphonooxypyruvate + L-Glutamate (R04173, EC 2.6.1.52). Catalysed by phosphoserine aminotransferase: BPUM_0948.
(3) O-Phospho-L-serine => L-Serine. O-Phospho-L-serine + H2O <=> L-Serine + Orthophosphate (R00582, EC 3.1.3.3). Catalysed by phosphoserine phosphatase: BPUM_2537.

## Reaction sequence 4
(1) Glycine + Lipoylprotein <=> [Protein]-S8-aminomethyldihydrolipoyllysine + CO2 (R03425, EC 1.4.4.2). Catalysed by glycine cleavage system P protein (glycine dehydrogenase) subunit 1: BPUM_2188; glycine cleavage system P protein (glycine dehydrogenase) subunit 2: BPUM_2187.
(2) [Protein]-S8-aminomethyldihydrolipoyllysine + Tetrahydrofolate <=> Dihydrolipoylprotein + 5,10-Methylenetetrahydrofolate + Ammonia (R04125, EC 2.1.2.10). Catalysed by glycine cleavage system T protein (aminomethyltransferase): BPUM_2189.
(3) Dihydrolipoylprotein => Lipoylprotein. Dihydrolipoylprotein + NAD+ <=> Lipoylprotein + NADH + H+ (R03815, EC 1.8.1.4). Catalysed by dihydrolipoyl dehydrogenase: acoL (BPUM_0454), BPUM_1174, BPUM_1358, BPUM_2145.
(4) From the substrate of step 2: Glycine + Tetrahydrofolate => Ammonia + 5,10-Methylenetetrahydrofolate. Glycine + Tetrahydrofolate + NAD+ <=> 5,10-Methylenetetrahydrofolate + Ammonia + CO2 + NADH + H+ (R01221, EC 1.4.1.27). Catalysed by glycine cleavage system P protein (glycine dehydrogenase) subunit 1: BPUM_2188; glycine cleavage system P protein (glycine dehydrogenase) subunit 2: BPUM_2187; dihydrolipoyl dehydrogenase: acoL, BPUM_1174, BPUM_1358, BPUM_2145; glycine cleavage system T protein (aminomethyltransferase): BPUM_2189; glycine cleavage system H protein: BPUM_2938.

## Further reactions
  L-Aspartate 4-semialdehyde => L-2,4-Diaminobutanoate. L-Glutamate + L-Aspartate 4-semialdehyde <=> 2-Oxoglutarate + L-2,4-Diaminobutanoate (R06977, EC 2.6.1.76). Catalysed by diaminobutyrate-2-oxoglutarate transaminase: BPUM_1019.
  Glycine <=> L-Serine. 5,10-Methylenetetrahydrofolate + Glycine + H2O <=> Tetrahydrofolate + L-Serine (R00945, EC 2.1.2.1). Catalysed by glycine hydroxymethyltransferase: BPUM_3335.
  L-Serine => Pyruvate. L-Serine <=> Pyruvate + Ammonia (R00220, EC 4.3.1.17, 4.3.1.19). Catalysed by L-serine dehydratase: BPUM_1484, BPUM_1485; threonine dehydratase: BPUM_1911.
  L-Cystathionine <=> L-Cysteine. L-Cystathionine + H2O <=> L-Cysteine + Ammonia + 2-Oxobutanoate (R01001, EC 4.4.1.1). Catalysed by cystathionine gamma-lyase / homocysteine desulfhydrase: BPUM_2360.
  L-2,4-Diaminobutanoate => 1,3-Diaminopropane. L-2,4-Diaminobutanoate <=> 1,3-Diaminopropane + CO2 (R07650, EC 4.1.1.86). Catalysed by L-2,4-diaminobutyrate decarboxylase: BPUM_0725, BPUM_1020.
  Glycine <=> L-2-Amino-3-oxobutanoic acid. Acetyl-CoA + Glycine <=> CoA + L-2-Amino-3-oxobutanoic acid (R00371, EC 2.3.1.29). Catalysed by glycine C-acetyltransferase: BPUM_1604.
  L-Threonine => 2-Oxobutanoate. L-Threonine <=> 2-Oxobutanoate + Ammonia (R00996, EC 4.3.1.19). Catalysed by threonine dehydratase: BPUM_1911.
  L-Threonine => L-2-Amino-3-oxobutanoic acid. L-Threonine + NAD+ <=> L-2-Amino-3-oxobutanoic acid + NADH + H+ (R01465, EC 1.1.1.103). Catalysed by threonine 3-dehydrogenase: tdh (BPUM_1603).
  L-Serine => L-Tryptophan. L-Serine + Indoleglycerol phosphate <=> L-Tryptophan + D-Glyceraldehyde 3-phosphate + H2O (R02722, EC 4.2.1.20). Catalysed by tryptophan synthase alpha chain: BPUM_1994; tryptophan synthase beta chain: BPUM_1995.
  D-Glycerate <=> Hydroxypyruvate. D-Glycerate + NAD+ <=> Hydroxypyruvate + NADH + H+ (R01388, EC 1.1.1.81). Catalysed by glyoxylate/hydroxypyruvate/2-ketogluconate reductase: BPUM_3108.
  D-Glycerate <=> Hydroxypyruvate. D-Glycerate + NADP+ <=> Hydroxypyruvate + NADPH + H+ (R01392, EC 1.1.1.79, 1.1.1.81). Catalysed by glyoxylate/hydroxypyruvate/2-ketogluconate reductase: BPUM_3108.
  D-Glycerate => 2-Phospho-D-glycerate. D-Glycerate + ATP <=> 2-Phospho-D-glycerate + ADP (R08572, EC 2.7.1.165). Catalysed by glycerate 2-kinase: BPUM_3630.
  2-Phospho-D-glycerate <=> 3-Phospho-D-glycerate (R01518, EC 5.4.2.11, 5.4.2.12). Catalysed by 2,3-bisphosphoglycerate-dependent phosphoglycerate mutase: BPUM_0834; 2,3-bisphosphoglycerate-independent phosphoglycerate mutase: BPUM_3054.

The pathway described above: Glycine, serine and threonine metabolism - Bacillus pumilus SAFR-032
KEGG pathway bpu00260
Class: Metabolism > Amino acid metabolism

Serine is derived from 3-phospho-D-glycerate, an intermediate of glycolysis, and glycine is derived from serine. Threonine is an essential amino acid, which animals cannot synthesize. In bacteria and plants, threonine is derived from aspartate.

## Modules complete in this genome
  Serine biosynthesis, glycerate-3P => serine (M00020)
  Threonine biosynthesis, aspartate => homoserine => threonine (M00018)
  Betaine biosynthesis, choline => betaine (M00555)
  Glycine cleavage system (M00621)
